One subsystem of EMBL GEMs Aquimarina muelleri DSM 19832, a genome-scale metabolic model of Aquimarina muelleri DSM 19832: 3 reactions and 2 genes.
The model file names no subsystems; reactions are grouped by the subsystem or pathway that their identifiers have in BiGG, VMH, KEGG or MetaCyc, so a group may be only a fragment of its pathway.

1. Glyoxylate oxidase
   Glyoxylate + H2O + NAD+ -> 2 H+ + NADH + Oxalate  (cytosol)
   Genes: WP_027412368.1

2. Glycine oxidase, EC 1.4.3.19, 1.4.3.3
   Glycine + H2O + O2 -> Glyoxylate + Hydrogen peroxide + Ammonium  (cytosol)
   Genes: WP_027413757.1

3. Serine-glyoxilate aminotransferase, EC 2.6.1.45
   Glyoxylate + L-Serine <-> Glycine + Hydroxypyruvate  (cytosol)

Genes: WP_027412368.1, WP_027413757.1

Subsystem: Glyoxylate and dicarboxylate metabolism